Gut microbiome atlas model msp_0797: Carbon fixation in photosynthetic organisms
Organism: unclassified Ruminococcus (metagenomic species pangenome msp_0797)
3 reactions.
The model file names no subsystems; reactions are grouped by the subsystem or pathway that their identifiers have in BiGG, VMH, KEGG or MetaCyc, so a group may be only a fragment of its pathway.

1. D-Fructose-6-phosphate D-erythrose-4-phosphate-lyase (rxn00548), EC 4.1.2.9, 4.1.2.22
   Phosphate + H+ + D-fructose-6-phosphate => H2O + Acetylphosphate + D-Erythrose4-phosphate  (cytosol)

2. D-Fructose 6-phosphate:D-glyceraldehyde-3-phosphate glycolaldehyde (rxn00785), EC 2.2.1.1
   D-fructose-6-phosphate + Glyceraldehyde3-phosphate <=> D-Xylulose5-phosphate + D-Erythrose4-phosphate  (cytosol)

3. Sedoheptulose 1,7-bisphosphate D-glyceraldehyde-3-phosphate-lyase (rxn01334), EC 4.1.2.13
   Sedoheptulose 1,7-bisphosphate <=> Glycerone-phosphate + D-Erythrose4-phosphate  (cytosol)